MapMan bin: Chromatin organisation > post-translational histone modification > histone lysine methylation > class-V histone methyltransferase (Suvar)
Species: Sorghum bicolor
Database: MapMan bin assignment (PLAZA 5.0)
Identifier: 12.3.3.6
Parent bin: Chromatin organisation > post-translational histone modification > histone lysine methylation

Genes assigned to this bin (5):
LOC8056917, LOC8073067, LOC8076522, LOC8066152, LOC8079274
